UMP biosynthesis via de novo pathway in Microbotryum lychnidis-dioicae p1A1 Lamole

Class: Pyrimidine metabolism. Proteins placed by automatic annotation (unreviewed entries).

Sub-pathway: (S)-dihydroorotate from bicarbonate
Step 2 of 3: aspartate carbamoyltransferase (EC 2.1.3.2); carbamoyl-phosphate synthase (glutamine-hydrolyzing) (EC 6.3.5.5); carbamoyl-phosphate synthase (ammonia) (EC 6.3.4.16); glutaminase (EC 3.5.1.2). Genes: MVLG_06118 (U5HGA6)
  carbamoyl phosphate + L-aspartate = N-carbamoyl-L-aspartate + phosphate + H(+) [RHEA:20013]
  hydrogencarbonate + L-glutamine + 2 ATP + H2O = carbamoyl phosphate + L-glutamate + 2 ADP + phosphate + 2 H(+) [RHEA:18633]
  hydrogencarbonate + NH4(+) + 2 ATP = carbamoyl phosphate + 2 ADP + phosphate + 2 H(+) [RHEA:18029]
  L-glutamine + H2O = L-glutamate + NH4(+) [RHEA:15889]

Sub-pathway: orotate from (S)-dihydroorotate (quinone route)
Step 1 of 1: dihydroorotate dehydrogenase (quinone) (EC 1.3.5.2). Genes: MVLG_02324 (U5H4T8)
  (S)-dihydroorotate + a quinone = orotate + a quinol [RHEA:30187]

Not placed at a step:
Other members. Genes: MVLG_04196 (U5HAG9), MVLG_06487 (U5HHF5), MVLG_07014 (U5HJ20)
